L-serine biosynthesis in Fusarium langsethiae

Class: Amino-acid biosynthesis. Proteins placed by automatic annotation (unreviewed entries).

Sub-pathway: L-serine from 3-phospho-D-glycerate
Step 1 of 3: phosphoglycerate dehydrogenase (EC 1.1.1.95). Genes: FLAG1_00770 (A0A0N0V8S5)
  (2R)-3-phosphoglycerate + NAD(+) = 3-phosphooxypyruvate + NADH + H(+) [RHEA:12641]
Step 1 of 3: phosphoglycerate dehydrogenase (EC 1.1.1.95); 2-oxoglutarate reductase (EC 1.1.1.399). Genes: FLAG1_02390 (A0A0M9F2F1)
  (2R)-3-phosphoglycerate + NAD(+) = 3-phosphooxypyruvate + NADH + H(+) [RHEA:12641]
  (R)-2-hydroxyglutarate + NAD(+) = 2-oxoglutarate + NADH + H(+) [RHEA:49612]
Step 2 of 3: phosphoserine transaminase (EC 2.6.1.52). Genes: FLAG1_03104 (A0A0M9F141)
  O-phospho-L-serine + 2-oxoglutarate = 3-phosphooxypyruvate + L-glutamate [RHEA:14329]
  4-(phosphooxy)-L-threonine + 2-oxoglutarate = (R)-3-hydroxy-2-oxo-4-phosphooxybutanoate + L-glutamate [RHEA:16573]

Not placed at a step:
Other members. Genes: FLAG1_08986 (A0A0N0V5P0)
